EMBL GEMs Pedobacter psychrophilus CCM 8644: Amino acids and related molecules
Organism: Pedobacter psychrophilus CCM 8644
12 reactions and 7 genes.
The model file names no subsystems; reactions are grouped by the subsystem or pathway that their identifiers have in BiGG, VMH, KEGG or MetaCyc, so a group may be only a fragment of its pathway.

1. Dihydroxy acid dehydratase  2 3 dihydroxy 3 methylpentanoate
   (R)-2,3-Dihydroxy-3-methylpentanoate → H2O + R 2 Oxo 3 methylpentanoate  (cytosol)

2. Isoleucine dehydrogenase, EC 1.4.1.20, 1.4.1.9
   H2O + L-Isoleucine + NAD+ ⇌ H+ + NADH + Ammonium + R 2 Oxo 3 methylpentanoate  (cytosol)
   Genes: WP_068821228.1

3. 3 hydroxyisobutyrate dehydrogenase
   NAD+ + 3-Hydroxy-2-methylpropanoate → H+ + NADH + 2R 2 Methyl 3 oxopropanoate  (cytosol)
   Genes: WP_068821131.1

4. Imidazole glycerol 3 phosphate synthase, EC 2.4.2.-, 4.1.3.-, 4.3.2.
   L-Glutamine + 5-[(5-phospho-1-deoxyribulos-1-ylamino)methylideneamino]-1-(5-phosphoribosyl)imidazole-4-carboxamide → 5-Amino-1-(5-Phospho-D-ribosyl)imidazole-4-carboxamide + D-erythro-1-(Imidazol-4-yl)glycerol 3-phosphate + L-Glutamate + 2 H+  (cytosol)
   Genes: WP_082911410.1

5. Histidinol phosphate transaminase, EC 2.6.1.9
   L-Glutamate + 3-(Imidazol-4-yl)-2-oxopropyl phosphate → 2-Oxoglutarate + H+ + L-Histidinol phosphate  (cytosol)
   Genes: WP_068820860.1

6. Methylmalonate semialdehyde dehydrogenase  acylating
   CoA + NAD+ + S Methylmalonate semialdehyde → CO2 + NADH + Propanoyl-CoA  (cytosol)

7. O succinylhomoserine lyase  methanethiol, EC 4.2.99.9
   O-Succinyl-L-homoserine + Methanethiol → H+ + L-Methionine + Succinate  (cytosol)

8. L methionine R oxide  H2O2
   Hydrogen peroxide + L-Methionine → H2O + L methionine R oxide  (cytosol)
   Genes: WP_082911363.1

9. L methionine R oxide reductase  trdrd
   Reduced thioredoxin + L methionine R oxide → H2O + L-Methionine + Oxidized thioredoxin  (cytosol)
   Genes: WP_082911363.1

10. L methionine S oxide reductase  H2O2
   Hydrogen peroxide + L-Methionine → H2O + L Methionine S oxide  (cytosol)
   Genes: WP_068821686.1

11. L methionine S oxide reductase  trdrd, EC 1.8.4.13, 1.8.4.14
   Reduced thioredoxin + L Methionine S oxide → H2O + L-Methionine + Oxidized thioredoxin  (cytosol)
   Genes: WP_068821686.1

12. Tryptophanase  L cysteine, EC 4.4.1.1, 4.4.1.28, 4.4.1.8
   L-Cysteine + H2O → H+ + Hydrogen sulfide + Ammonium + Pyruvate  (cytosol)
   Genes: WP_068821244.1

Genes: WP_068821131.1, WP_068820860.1, WP_082911410.1, WP_068821228.1, WP_082911363.1, WP_068821686.1, WP_068821244.1